# Tmem164
Organism: Mus musculus (translated from human by orthology)
Identifier: Q6PHN7
Protein name: Transmembrane protein 164

Regulation collected from pathway and interaction resources:
1. Atr acts on Tmem164 [SPIKE; PMID 18077418]
2. Myc (Myc proto-oncogene protein) inhibits Tmem164 [SPIKE; PMID 17093053]
3. Ar (Androgen receptor) regulates transcription of Tmem164 [HTRIdb; PMID 20610535]
4. Esr1 (Estrogen receptor) regulates transcription of Tmem164 [HTRIdb, PAZAR, ReMap, DoRothEA confidence B; PMID 18414489]
5. Znf263 (Zinc finger protein 263) regulates transcription of Tmem164 [ENCODE-proximal, HOCOMOCO, PAZAR, DoRothEA confidence C; PMID 19887448]